Organism: Macaca mulatta

Ligands in cell-cell communication lists:
- GRP: listed by ConnectomeDB2025; inferred from the human pair; PMID 10545285
- NMB: listed by ConnectomeDB2025; inferred from the human pair; PMID 10454496, 7838118, 8253343, 8392057

Receptor: NMBR